Mannose type O-glycan biosynthesis - Pyxicephalus adspersus (African bullfrog)
KEGG pathway pads00515
Organism: Pyxicephalus adspersus (African bullfrog) (Eukaryotes > Animals > Amphibians > Anura)
Derived from the reference map by orthology, which does not show that the pathway is active here.
Only part of this genome's gene assignments is listed here.
Class: Metabolism > Glycan biosynthesis and metabolism

Biosynthesis of mammalian O-mannosyl glycans is initiated by the transfer of mannose from mannose-P-Dol to serine or threonine residue, followed by extensions with N-acetylglucosamine (GlcNAc) and galactose (Gal) to generate core M1, M2 and M3 glycans. Core M1 and M2 glycans can then be further attached by fucose residues, sialic acid terminals and sulfatded glucuroinc acid terminals. Core M3 glycan is involved in the synthesis of alpha-dystroglycan, a heavily glycosylated protein found in muscle and brain tissues. Core M3 glycan contains a tandem repeat of ribitol 5-phosphate (Rbo5P) and -alpha3-GlcA-beta3-Xyl- repeating structures. Defects of genes encoding core glycans and modified core M3 glycans are associated with various congenital diseases, such as muscular dystrophies caused by reduced O-mannosylation of alpha-dystroglycan in skeletal muscles.

O-glycan biosynthesis, mannose type (core M3) (module M00872, partly present):
(1) Dolichyl phosphate D-mannose + [Protein]-L-serine => (Man)1 (Ser/Thr)1. Dolichyl phosphate D-mannose + [Protein]-L-serine <=> Dolichyl phosphate + G13027 (R07620, EC 2.4.1.109). Catalysed by dolichyl-phosphate-mannose-protein mannosyltransferase: POMT2 (140342274), POMT1 (140343394).
(2) (Man)1 (Ser/Thr)1 => (GlcNAc)1 (Man)1 (Ser/Thr)1. UDP-N-acetyl-D-glucosamine + G13027 <=> UDP + G13087 (R11407, EC 2.4.1.312). Catalysed by protein O-mannose beta-1,4-N-acetylglucosaminyltransferase: POMGNT2 (140331376).
(3) (GlcNAc)1 (Man)1 (Ser/Thr)1 => O-mannose core M3. G13087 + UDP-N-acetyl-D-galactosamine <=> O-mannose core M3 + UDP (R12292, EC 2.4.1.313). Catalysed by beta-1,3-N-acetylgalactosaminyltransferase 2: B3GALNT2 (140332340).
(4) O-mannose core M3 => Phospho-core M3. O-mannose core M3 + ATP <=> Phospho-core M3 + ADP (R12293, EC 2.7.1.183). Catalysed by glycoprotein-mannosyl O6-kinase: POMK (140323558).
(5) New starting compound: CTP + D-Ribitol 5-phosphate => CDP-ribitol. Reaction R02921.
(6) CDP-ribitol + Phospho-core M3 => (GalNAc)1 (GlcNAc)1 (Man)1 (Rib-ol)1 (P)2 (Ser/Thr)1. Phospho-core M3 + CDP-ribitol <=> G13093 + CMP (R12294, EC 2.7.8.-). Catalysed by fukutin: FKTN (140326075).
(7) (GalNAc)1 (GlcNAc)1 (Man)1 (Rib-ol)1 (P)2 (Ser/Thr)1 => (GalNAc)1 (GlcNAc)1 (Man)1 (Rib-ol)2 (P)3 (Ser/Thr)1. G13093 + CDP-ribitol <=> G13094 + CMP (R12295, EC 2.7.8.-). Catalysed by fukutin-related protein: FKRP (140343275).
(8) (GalNAc)1 (GlcNAc)1 (Man)1 (Rib-ol)2 (P)3 (Ser/Thr)1 => (GalNAc)1 (GlcNAc)1 (Man)1 (Rib-ol)2 (Xyl)1 (P)3 (Ser/Thr)1. UDP-D-xylose + G13094 <=> UDP + G13095 (R12244, EC 2.4.2.61). Catalysed by alpha-dystroglycan beta1,4-xylosyltransferase: RXYLT1 (140323883).
(9) (GalNAc)1 (GlcNAc)1 (Man)1 (Rib-ol)2 (Xyl)1 (P)3 (Ser/Thr)1 => (GalNAc)1 (GlcA)1 (GlcNAc)1 (Man)1 (Rib-ol)2 (Xyl)1 (P)3 (Ser/Thr)1. G13095 + UDP-D-glucuronate <=> G13096 + UDP (R12296, EC 2.4.1.-). Catalysed by beta-1,4-glucuronyltransferase 1: B4GAT1 (140338695).
(10) (GalNAc)1 (GlcA)1 (GlcNAc)1 (Man)1 (Rib-ol)2 (Xyl)1 (P)3 (Ser/Thr)1 => (GalNAc)1 (GlcA)1 (GlcNAc)1 (Man)1 (Rib-ol)2 (Xyl)2 (P)3 (Ser/Thr)1. G13096 + UDP-D-xylose <=> G13097 + UDP (R12297, EC 2.4.2.-). Catalysed by glycosyltransferase-like protein LARGE: LARGE1 (140323255), LARGE2 (140338034).
(11) (GalNAc)1 (GlcA)1 (GlcNAc)1 (Man)1 (Rib-ol)2 (Xyl)2 (P)3 (Ser/Thr)1 => (GalNAc)1 (GlcA)2 (GlcNAc)1 (Man)1 (Rib-ol)2 (Xyl)2 (P)3 (Ser/Thr)1. G13097 + UDP-D-glucuronate <=> G13098 + UDP (R12298, EC 2.4.1.-). Catalysed by glycosyltransferase-like protein LARGE: LARGE1, LARGE2.

Further reactions:
(Man)1 (Ser/Thr)1 => (GlcNAc)1 (Man)1 (Ser/Thr)1. UDP-N-acetyl-D-glucosamine + G13027 <=> UDP + G13026 (R07619, EC 2.4.1.-). Catalysed by beta-1,2-N-acetylglucosaminyltransferase: POMGNT1 (140337068).
(GlcNAc)1 (Man)1 (Ser/Thr)1 => (GlcNAc)2 (Man)1 (Ser/Thr)1. UDP-N-acetyl-D-glucosamine + G13026 <=> UDP + G13028 (R07621, EC 2.4.1.-). Catalysed by mannosyl alpha-1,6-glycoprotein beta-1,6-N-acetyl-glucosaminyltransferase, isozyme B: MGAT5B (140325792).

Other genes on the map:
ST3GAL3 (140336315): N-acetyllactosaminide alpha-2,3-sialyltransferase (sialyltransferase 6) [K00781; EC 2.4.3.6]
FUT9 (140328804): 4-galactosyl-N-acetylglucosaminide 3-alpha-L-fucosyltransferase [K03663; EC 2.4.1.152]
B4GALT1 (140326542): beta-1,4-galactosyltransferase 1 [K07966; EC 2.4.1.22, 2.4.1.90, 2.4.1.38, 2.4.1.-]
140327411: beta-1,4-galactosyltransferase 1 [K07966; EC 2.4.1.22, 2.4.1.90, 2.4.1.38, 2.4.1.-]
140327413: beta-1,4-galactosyltransferase 1 [K07966; EC 2.4.1.22, 2.4.1.90, 2.4.1.38, 2.4.1.-]
B4GALT2 (140336282): beta-1,4-galactosyltransferase 2 [K07967; EC 2.4.1.22, 2.4.1.90, 2.4.1.38, 2.4.1.-]
140321636: beta-1,4-galactosyltransferase 3 [K07968; EC 2.4.1.90, 2.4.1.38, 2.4.1.-]
140341472: beta-1,4-galactosyltransferase 3 [K07968; EC 2.4.1.90, 2.4.1.38, 2.4.1.-]
B4GALT3 (140342261): beta-1,4-galactosyltransferase 3 [K07968; EC 2.4.1.90, 2.4.1.38, 2.4.1.-]
CHST10 (140332582): carbohydrate 3-sulfotransferase 10 [K09674; EC 2.8.2.-]
B3GAT2 (140328711): galactosylgalactosylxylosylprotein 3-beta-glucuronosyltransferase 2 [K10157; EC 2.4.1.135]
